Arginine and proline metabolism in Rhodoferax saidenbachensis DSM 22694
Subsystem of EMBL GEMs Rhodoferax saidenbachensis DSM 22694, a genome-scale metabolic model of Rhodoferax saidenbachensis DSM 22694. It holds 29 reactions and 27 genes.
The model file names no subsystems; reactions are grouped by the subsystem or pathway that their identifiers have in BiGG, VMH, KEGG or MetaCyc, so a group may be only a fragment of its pathway.

1. Acetylornithine deacetylase, EC 3.5.1.16
   N2-Acetyl-L-ornithine + H2O → Acetate + Ornithine  (cytosol)

2. Ornithine carbamoyltransferase, EC 2.1.3.3
   Carbamoyl phosphate + Ornithine ⇌ L-Citrulline + H+ + Phosphate  (cytosol)
   Genes: WP_029708610.1 or WP_081708605.1

3. Argininosuccinate synthase, EC 6.3.4.5
   L-Aspartate + ATP + L-Citrulline → AMP + N(omega)-(L-Arginino)succinate + H+ + Diphosphate  (cytosol)
   Genes: WP_029706151.1

4. Argininosuccinate lyase, EC 4.3.2.1
   N(omega)-(L-Arginino)succinate ⇌ L-Arginine + Fumarate  (cytosol)
   Genes: WP_029706151.1 or WP_029709131.1

5. Arginine decarboxylase, EC 4.1.1.19
   L-Arginine + H+ → Agmatine + CO2  (cytosol)
   Genes: WP_029709546.1

6. Agmatinase, EC 3.5.3.11
   Agmatine + H2O → Putrescine + Urea  (cytosol)
   Genes: WP_029707684.1 or WP_029708999.1

7. Putrescine Transaminase, EC 2.6.1.82
   2-Oxoglutarate + Putrescine → 4-Aminobutanal + L-Glutamate  (cytosol)

8. N-acetylglutamate synthase, EC 2.3.1.1
   Acetyl-CoA + L-Glutamate → N-Acetyl-L-glutamate + Coenzyme A + H+  (cytosol)
   Genes: WP_029707417.1 or WP_029709565.1 or WP_051391839.1

9. Acetylglutamate kinase, EC 2.7.2.8
   N-Acetyl-L-glutamate + ATP → N-Acetyl-L-glutamyl 5-phosphate + ADP  (cytosol)
   Genes: WP_029705373.1

10. N-acetyl-g-glutamyl-phosphate reductase, EC 1.2.1.38
   N-Acetyl-L-glutamate 5-semialdehyde + Nicotinamide adenine dinucleotide phosphate + Phosphate ⇌ N-Acetyl-L-glutamyl 5-phosphate + H+ + Nicotinamide adenine dinucleotide phosphate - reduced  (cytosol)
   Genes: WP_029706772.1

11. Acetylornithine transaminase, EC 2.6.1.11
   N2-Acetyl-L-ornithine + 2-Oxoglutarate ⇌ N-Acetyl-L-glutamate 5-semialdehyde + L-Glutamate  (cytosol)
   Genes: WP_029707207.1

12. Glutamate 5-kinase, EC 2.7.2.11
   ATP + L-Glutamate → ADP + L-Glutamate 5-phosphate  (cytosol)
   Genes: WP_029707432.1

13. Glutamate-5-semialdehyde dehydrogenase, EC 1.2.1.41
   L-Glutamate 5-phosphate + H+ + Nicotinamide adenine dinucleotide phosphate - reduced → L-Glutamate 5-semialdehyde + Nicotinamide adenine dinucleotide phosphate + Phosphate  (cytosol)
   Genes: WP_029706594.1

14. L-glutamate 5-semialdehyde dehydratase (spontaneous)
   L-Glutamate 5-semialdehyde → 1-Pyrroline-5-carboxylate + H+ + H2O  (cytosol)
   Genes: none (spontaneous)

15. 1-pyrroline-5-carboxylate dehydrogenase, EC 1.5.1.12
   1-Pyrroline-5-carboxylate + 2 H2O + Nicotinamide adenine dinucleotide → L-Glutamate + H+ + Nicotinamide adenine dinucleotide - reduced  (cytosol)
   Genes: WP_029709008.1

16. 2-keto-4-methylthiobutyrate transamination, EC 2.6.1.5, 2.6.1.57
   L-Glutamate + 2-keto-4-methylthiobutyrate → 2-Oxoglutarate + L-Methionine  (cytosol)
   Genes: WP_029708971.1

17. 4-aminobutyrate transaminase, EC 2.6.1.19
   4-Aminobutanoate + 2-Oxoglutarate → L-Glutamate + Succinic semialdehyde  (cytosol)
   Genes: WP_029707207.1 or WP_029709499.1 or WP_051391872.1

18. Gamma-hydroxybutyrate dehydrogenase (NADH), EC 1.1.1.61
   H+ + Nicotinamide adenine dinucleotide - reduced + Succinic semialdehyde ⇌ Gamma-hydroxybutyrate + Nicotinamide adenine dinucleotide  (cytosol)
   Genes: WP_037248331.1

19. Succinate-semialdehyde dehydrogenase (NAD), EC 1.2.1.24
   H2O + Nicotinamide adenine dinucleotide + Succinic semialdehyde → 2 H+ + Nicotinamide adenine dinucleotide - reduced + Succinate  (cytosol)
   Genes: WP_029708359.1

20. Succinate-semialdehyde dehydrogenase (NADP), EC 1.2.1.79
   H2O + Nicotinamide adenine dinucleotide phosphate + Succinic semialdehyde → 2 H+ + Nicotinamide adenine dinucleotide phosphate - reduced + Succinate  (cytosol)
   Genes: WP_029708359.1

21. Pyrroline-5-carboxylate reductase, EC 1.5.1.2
   1-Pyrroline-5-carboxylate + 2 H+ + Nicotinamide adenine dinucleotide phosphate - reduced → Nicotinamide adenine dinucleotide phosphate + L-Proline  (cytosol)
   Genes: WP_076069905.1

22. Proline dehydrogenase, EC 1.5.99.8
   Flavin adenine dinucleotide oxidized + L-Proline → 1-Pyrroline-5-carboxylate + Flavin adenine dinucleotide reduced + H+  (cytosol)
   Genes: WP_029709008.1

23. Ornithine cyclodeaminase, EC 4.3.1.12
   Ornithine → Ammonium + L-Proline  (cytosol)
   Genes: WP_029706602.1

24. Aminopeptidase (pro-gly)
   H2O + L-Prolinylglycine → Glycine + L-Proline  (cytosol)
   Genes: WP_029709370.1 or WP_029709552.1

25. Carbamoyl-phosphate synthase (glutamine-hydrolysing), EC 6.3.5.5
   2 ATP + L-Glutamine + H2O + Bicarbonate → 2 ADP + Carbamoyl phosphate + L-Glutamate + 2 H+ + Phosphate  (cytosol)
   Genes: WP_029705873.1 or WP_029705875.1 or (WP_029705873.1 and WP_029705875.1)

26. 5-methylthioribose kinase, EC 2.7.1.100
   5-Methylthio-D-ribose + ATP → ADP + H+ + 5-Methylthio-5-deoxy-D-ribose 1-phosphate  (cytosol)

27. 5-methylthioribose-1-phosphate isomerase, EC 5.3.1.23
   5-Methylthio-5-deoxy-D-ribose 1-phosphate ⇌ 5-Methylthio-5-deoxy-D-ribulose 1-phosphate  (cytosol)

28. 5-Methylthio-5-deoxy-D-ribulose 1-phosphate dehydratase, EC 4.2.1.109
   5-Methylthio-5-deoxy-D-ribulose 1-phosphate → H2O + 2,3-diketo-5-methylthio-1-phosphopentane  (cytosol)

29. 2,3-diketo-5-methylthio-1-phosphopentane degradation reaction
   H2O + O2 + 2,3-diketo-5-methylthio-1-phosphopentane → Formate + 2 H+ + Phosphate + 2-keto-4-methylthiobutyrate  (cytosol)

Genes: WP_029707207.1, WP_029709499.1, WP_051391872.1, WP_029705373.1, WP_029707417.1, WP_029709565.1, WP_051391839.1, WP_029707684.1, WP_029708999.1, WP_029706772.1, WP_029709370.1, WP_029709552.1, WP_029709546.1, WP_029706151.1, WP_029709131.1, WP_029705873.1, WP_029705875.1, WP_029706594.1, WP_037248331.1, WP_029707432.1, WP_029708610.1, WP_081708605.1, WP_029706602.1, WP_029709008.1, WP_076069905.1, WP_029708359.1, WP_029708971.1